Mismatch repair - Desulfovibrio piger
KEGG pathway dpg03430
Organism: Desulfovibrio piger (Prokaryotes > Bacteria > Thermodesulfobacteriota > Desulfovibrio)
The steps and any description are KEGG's general ones. This genome's genes are matched to them by orthology.
Only part of this genome's gene assignments is listed here.
Class: Genetic Information Processing > Replication and repair

Genes:
* DESPIGER_0606: DNA ligase [K01972; EC 6.5.1.2]
* DESPIGER_2412: DNA polymerase III alpha subunit [K02337; EC 2.7.7.7]
* DESPIGER_1852: DNA polymerase III beta subunit [K02338; EC 2.7.7.7]
* DESPIGER_1080: FIG00602270: hypothetical protein [K02340; EC 2.7.7.7]
* DESPIGER_2033: DNA polymerase III delta prime subunit [K02341; EC 2.7.7.7]
* DESPIGER_0499: exonuclease [K02342; EC 2.7.7.7]
* DESPIGER_2264: DNA polymerase III subunits gamma and tau [K02343; EC 2.7.7.7]
* DESPIGER_2174: Single-stranded DNA-binding protein [K03111]
* DESPIGER_0873: DNA mismatch repair protein MutS [K03555]
* DESPIGER_1885: DNA mismatch repair protein MutL [K03572]
* DESPIGER_0520: Exodeoxyribonuclease VII large subunit [K03601; EC 3.1.11.6]
* DESPIGER_0522: Exodeoxyribonuclease VII small subunit [K03602; EC 3.1.11.6]
* DESPIGER_1679: ATP-dependent DNA helicase UvrD\/PcrA, proteobacterial paralog [K03657; EC 5.6.2.4]
* DESPIGER_1009: Recombination inhibitory protein MutS2 [K07456]
* DESPIGER_1058: Single-stranded-DNA-specific exonuclease RecJ [K07462; EC 3.1.-.-]
